Organism: Umbelopsis isabellina. Proteins placed by automatic annotation (unreviewed entries).

Sub-pathway: alpha-D-mannose 1-phosphate from D-fructose 6-phosphate
Step 1 of 2: mannose-6-phosphate isomerase (EC 5.3.1.8). Genes: INT43_003581 (A0A8H7UH94)
  D-mannose 6-phosphate = D-fructose 6-phosphate [RHEA:12356]
Step 2 of 2: phosphomannomutase (EC 5.4.2.8). Genes: INT43_003739 (A0A8H7PTB6)
  alpha-D-mannose 1-phosphate = D-mannose 6-phosphate [RHEA:11140]

Sub-pathway: GDP-alpha-D-mannose from alpha-D-mannose 1-phosphate (GTP route)
Step 1 of 1: mannose-1-phosphate guanylyltransferase (EC 2.7.7.13). Genes: INT43_001687 (A0A8H7PRM1), INT43_000735 (A0A8H7UK86)
  alpha-D-mannose 1-phosphate + GTP + H(+) = GDP-alpha-D-mannose + diphosphate [RHEA:15229]

Pathway: GDP-alpha-D-mannose biosynthesis (nucleotide-sugar biosynthesis) in Umbelopsis isabellina.
